Organism: Paraburkholderia diazotrophica. Proteins placed by automatic annotation (unreviewed entries).

Member: apolipoprotein N-acyltransferase (EC 2.3.1.269). Genes: lnt (SAMN05192539_100827, A0A1H6X291)
  N-terminal S-1,2-diacyl-sn-glyceryl-L-cysteinyl-[lipoprotein] + a glycerophospholipid = N-acyl-S-1,2-diacyl-sn-glyceryl-L-cysteinyl-[lipoprotein] + a 2-acyl-sn-glycero-3-phospholipid + H(+) [RHEA:48228]

Pathway: lipoprotein biosynthesis (N-acyl transfer) (protein modification) in Paraburkholderia diazotrophica.
